FMN biosynthesis in Blautia hansenii DSM 20583

Class: Cofactor biosynthesis. Proteins placed by automatic annotation (unreviewed entries).

Sub-pathway: FMN from riboflavin (ATP route)
Step 1 of 1: riboflavin kinase (EC 2.7.1.26); FAD synthase (EC 2.7.7.2). Genes: ribF (BLAHAN_06630, C9LB25)
  riboflavin + ATP = FMN + ADP + H(+) [RHEA:14357]
  FMN + ATP + H(+) = FAD + diphosphate [RHEA:17237]
